Nucleocytoplasmic transport - Halalkaliarchaeum sp. AArc-CO
KEGG pathway haaa03013
Organism: Halalkaliarchaeum sp. AArc-CO (Prokaryotes > Archaea > Methanobacteriota > Halalkaliarchaeum)
Projected from a reference pathway through KEGG orthologs, so not all of it need apply to this organism.
Class: Genetic Information Processing > Translation

The exchange of molecules between the nucleus and cytoplasm is mediated through nuclear pore complexes (NPCs) embedded in the nuclear envelope. The NPC is composed of highly conserved, distinct structural modules: the inner pore ring, the cytoplasmic and nuclear rings as well as the cytoplasmic filaments and the nuclear basket. Nuclear transport receptors (e.g. importins and exportins) mediate translocation of cargos through the NPC. Cargo proteins harbouring a nuclear export signal (NES) bind to exportins and Ran-GTP to form an export complex in the nucleoplasm. Nuclear export of bulk mRNA is provided by the non-karyopherin transport proteins TAP-p15 in a Ran-GTP-independent manner. Several EJC factors are known to function in mRNA export.

Genes:
- gtpbp1 (AArcCO_1972): GTPase [K03231]
- tEF1 (AArcCO_2528): Translation elongation factor EF-1 alpha, GTPase [K03231]
- nmd3 (AArcCO_0312): NMD protein affecting ribosome stability and mRNA decay [K07562]
